Organism: Meridianimarinicoccus roseus. Proteins placed by automatic annotation (unreviewed entries).

Sub-pathway: UDP-N-acetyl-alpha-D-glucosamine from N-acetyl-alpha-D-glucosamine 1-phosphate
Step 1 of 1: UDP-N-acetylglucosamine diphosphorylase (EC 2.7.7.23); glucosamine-1-phosphate N-acetyltransferase (EC 2.3.1.157). Genes: glmU (DKT77_12795, A0A2V2LJY0), glmU (DKT77_01845, A0A2V2LL86)
  N-acetyl-alpha-D-glucosamine 1-phosphate + UTP + H(+) = UDP-N-acetyl-alpha-D-glucosamine + diphosphate [RHEA:13509]
  alpha-D-glucosamine 1-phosphate + acetyl-CoA = N-acetyl-alpha-D-glucosamine 1-phosphate + CoA + H(+) [RHEA:13725]

Pathway: UDP-N-acetyl-alpha-D-glucosamine biosynthesis (nucleotide-sugar biosynthesis) in Meridianimarinicoccus roseus.
